Tetrahydrofolate biosynthesis in Cupriavidus gilardii J11

Class: Cofactor biosynthesis. Proteins placed by automatic annotation (unreviewed entries).

Sub-pathway: 7,8-dihydrofolate from 2-amino-4-hydroxy-6-hydroxymethyl-7,8-dihydropteridine diphosphate and 4-aminobenzoate
Step 1 of 2: dihydropteroate synthase (EC 2.5.1.15). Genes: L602_000200000950 (A0A562BNA0)
  (7,8-dihydropterin-6-yl)methyl diphosphate + 4-aminobenzoate = 7,8-dihydropteroate + diphosphate [RHEA:19949]
Step 2 of 2: tetrahydrofolate synthase (EC 6.3.2.17); dihydrofolate synthase (EC 6.3.2.12). Genes: L602_000100000210 (A0A562BV71)
  (6S)-5,6,7,8-tetrahydrofolyl-(gamma-L-Glu)(n) + L-glutamate + ATP = (6S)-5,6,7,8-tetrahydrofolyl-(gamma-L-Glu)(n+1) + ADP + phosphate + H(+) [RHEA:10580]
  7,8-dihydropteroate + L-glutamate + ATP = 7,8-dihydrofolate + ADP + phosphate + H(+) [RHEA:23584]
  10-formyltetrahydrofolyl-(gamma-L-Glu)(n) + L-glutamate + ATP = 10-formyltetrahydrofolyl-(gamma-L-Glu)(n+1) + ADP + phosphate + H(+) [RHEA:51904]
  (6R)-5,10-methylenetetrahydrofolyl-(gamma-L-Glu)(n) + L-glutamate + ATP = (6R)-5,10-methylenetetrahydrofolyl-(gamma-L-Glu)(n+1) + ADP + phosphate + H(+) [RHEA:51912]

Sub-pathway: 5,6,7,8-tetrahydrofolate from 7,8-dihydrofolate
Step 1 of 1: dihydrofolate reductase (EC 1.5.1.3). Genes: L602_000100000720 (A0A562BVG3)
  (6S)-5,6,7,8-tetrahydrofolate + NADP(+) = 7,8-dihydrofolate + NADPH + H(+) [RHEA:15009]

Not placed at a step:
Other members. Genes: L602_002300000340 (A0A562BKP2)
